Protoporphyrin-IX biosynthesis in Acidilobus saccharovorans 345-15

Class: Porphyrin-containing compound metabolism. Proteins placed by automatic annotation (unreviewed entries).

Sub-pathway: 5-aminolevulinate from L-glutamyl-tRNA(Glu)
Step 1 of 2: glutamyl-tRNA reductase (EC 1.2.1.70). Genes: hemA (ASAC_0103, D9PZM3)
  (S)-4-amino-5-oxopentanoate + tRNA(Glu) + NADP(+) = L-glutamyl-tRNA(Glu) + NADPH + H(+) [RHEA:12344]
Step 2 of 2: glutamate-1-semialdehyde 2,1-aminomutase (EC 5.4.3.8). Genes: hemL (ASAC_1204, D9Q2S1)
  (S)-4-amino-5-oxopentanoate = 5-aminolevulinate [RHEA:14265]

Sub-pathway: coproporphyrinogen-III from 5-aminolevulinate
Step 1 of 4: porphobilinogen synthase (EC 4.2.1.24). Genes: ASAC_0104 (D9PZM4)
  2 5-aminolevulinate = porphobilinogen + 2 H2O + H(+) [RHEA:24064]
Step 3 of 4: uroporphyrinogen-III synthase (EC 4.2.1.75). Genes: ASAC_1201 (D9Q2R8)
  hydroxymethylbilane = uroporphyrinogen III + H2O [RHEA:18965]
